FoxO signaling pathway - Pungitius pungitius (ninespine stickleback)
KEGG pathway ppug04068
Organism: Pungitius pungitius (ninespine stickleback) (Eukaryotes > Animals > Fishes > other Teleostei)
Derived from the reference map by orthology, which does not show that the pathway is active here.
Class: Environmental Information Processing > Signal transduction

The forkhead box O (FOXO) family of transcription factors regulates the expression of genes in cellular physiological events including apoptosis, cell-cycle control, glucose metabolism, oxidative stress resistance, and longevity. A central regulatory mechanism of FOXO proteins is phosphorylation by the serine-threonine kinase Akt/protein kinase B (Akt/PKB), downstream of phosphatidylinositol 3-kinase (PI3K), in response to insulin or several growth factors. Phosphorylation at three conserved residues results in the export of FOXO proteins from the nucleus to the cytoplasm, thereby decreasing expression of FOXO target genes. In contrast, the stress-activated c-Jun N-terminal kinase (JNK) and the energy sensing AMP-activated protein kinase (AMPK), upon oxidative and nutrient stress stimuli phosphorylate and activate FoxOs. Aside from PKB, JNK and AMPK, FOXOs are regulated by multiple players through several post-translational modifications, including phosphorylation, but also acetylation, methylation and ubiquitylation.

Interactions and regulation (reference wiring, genes placed by orthology):
* Key: -> activation, -| inhibition, => induced expression, =| repressed expression, --- binding, -+- dissociation, ..> indirect effect, -/- lost interaction, ... state change.
* tgfb1a group (tgfb1a, tgfb5, tgfb2, tgfb3, 119195082 [TGFB3]) -> tgfbr1b group (tgfbr1b, tgfbr2b, 119219642 [TGFBR2], 119229310 [TGFBR2])
* tgfbr1b group -> smad3b/119198624 [SMAD3]
* ADP -> stk11
* stk11 -> prkaa1 group (prkaa1, prkaa2, prkab1a, prkab2, prkab1b, prkag3a, prkag3b, prkag1, 119198785 [PRKAG], 119209338 [PRKAG]); foxo1a group (foxo1a, foxo6b, foxo3a, foxo3b, foxo4, 119215831 [FOXO1], 119197981 [FOXO6]) (phosphorylation)
* prkaa1 group -> foxo1a group (phosphorylation)
* AMP -> stk11
* smad10b group (smad10b, smad10a, smad4a, 119224476 [SMAD4]) -> smad3b/119198624 [SMAD3]
* mapk8a group (mapk8a, mapk9, mapk10, 119212533 [JNK]) -> foxo1a group (phosphorylation)
* 119194222 [STK4] -> foxo1a group (phosphorylation)
* nlk1/nlk2 -| foxo1a group (phosphorylation)
* igf1/119207003 [IGF1] -> igf1rb/igf1ra
* igf1rb/igf1ra -> irs2b group (irs2b, irs4b, si:ch211-284e13.4, si:ch73-335l21.1, 119213930 [IRS2])
* irs2b group -> pik3cb group (pik3cb, pik3cd, pik3r1, pik3r2, pik3r3b, 119209321 [PIK3CA_B_D], 119222704 [PIK3CA_B_D], 119217096 [PIK3CA_B_D], 119209420 [PIK3R1_2_3], 119216917 [PIK3R1_2_3], 119224672 [PIK3R1_2_3])
* pik3cb group -> Phosphatidylinositol-3,4,5-trisphosphate
* Phosphatidylinositol-3,4,5-trisphosphate -> pdpk1b
* pdpk1b -> ikbkb/119213096 [IKBKA]/119214000 [IKBKA]; akt3a group (akt3a, akt1, akt2, akt3b); sgk1 group (sgk1, sgk2a, sgk3, si:ch211-195b13.1) (phosphorylation)
* sgk1 group -| foxo1a group (phosphorylation)
* akt3a group -> ikbkb/119213096 [IKBKA]/119214000 [IKBKA] (phosphorylation)
* akt3a group -| foxo1a group (phosphorylation)
* ikbkb/119213096 [IKBKA]/119214000 [IKBKA] -| foxo1a group (phosphorylation)
* ikbkb/119213096 [IKBKA]/119214000 [IKBKA] -| ptenb/119214113 [PTEN]
* ptenb/119214113 [PTEN] -| Phosphatidylinositol-3,4,5-trisphosphate (dephosphorylation)
* ins -> insra/insrb
* insra/insrb -> irs2b group
* setd7 -| foxo1a group (methylation)
* L-Glutamate -> grm1b/grm1a
* grm1b/grm1a --- homer3b group (homer3b, homer1b, homer2, 119226710 [HOMER], 119209114 [HOMER]); agap2/119229976 [AGAP2]
* homer3b group -> pik3cb group (indirect effect)
* agap2/119229976 [AGAP2] -> pik3cb group (indirect effect)
* 119219687 [IL6] -> stat3 (indirect effect)
* stat3 -> foxo1a group
* il10 -> stat3 (indirect effect)
* csnk1e/119219903 [CSNK1E] -> foxo1a group (phosphorylation)
* mapk14a group (mapk14a, mapk13, mapk11, mapk12b, mapk14b, mapk12a, zgc:171775) -> foxo1a group (phosphorylation)
* cdk2 -| foxo1a group (phosphorylation)
* prmt1 -> foxo1a group (methylation)
* usp7 -| foxo1a group
* foxo1a group => ccnb1 group (ccnb1, ccnb2, ccnp, ccnb3, 119193944 [CCNB2]); ccnd1 group (ccnd1, ccndx, ccnd2a, 119196637 [CCND1], 119210383 [CCND2]); ccng2/119225195 [CCNG2]; cdkn2; cdkn2d; cdkn1d/cdkn1a; cdkn1bb/119211423 [CDKN1B]; rbl2; plk1 group (plk1, plk2b, plk3, plk4); gadd45gb.1 group (gadd45gb.1, gadd45aa, gadd45ab, gadd45ga, 119226767 [GADD45], 119217248 [GADD45]); cd40lg/faslg; bcl2l11; 119198677 [TNFSF10]/119227889 [TNFSF10]; bcl6ab/bcl6aa; bnip4/zgc:73226; gabarapa group (gabarapa, gabarapl2, 119196798 [GABARAP], zgc:92606); cat; sod2; atm; pck2/pck1; g6pc1a.2/g6pc3/119212915 [G6PC]; 119227036 [IL7R]; 119209859 [KLF2]/119217024 [KLF2]; s1pr1/s1pr4; rag1/rag2; fbxo25/fbxo32
* egf -> egfra/119198448 [EGFR]
* egfra/119198448 [EGFR] -> grb2b
* grb2b -> sos2/119217531 [SOS]
* sos2/119217531 [SOS] -> kras/119196409 [HRAS]/zgc:55558
* kras/119196409 [HRAS]/zgc:55558 -> braf/raf1a/araf
* braf/raf1a/araf -> map2k1/map2k2b/map2k2a (phosphorylation)
* map2k1/map2k2b/map2k2a -> mapk3/mapk1 (phosphorylation)
* mapk3/mapk1 -| foxo1a group (phosphorylation)

Genes:
* tgfb1a (119217376): transforming growth factor, beta 1a [K13375]
* tgfb5 (119210068): transforming growth factor beta-2 proprotein [K13376]
* tgfb2 (119197865): transforming growth factor beta-2 proprotein [K13376]
* tgfb3 (119227800): transforming growth factor beta-3 proprotein [K13377]
* 119195082: transforming growth factor beta-3 proprotein-like [K13377]
* tgfbr1b (119198357): TGF-beta receptor type-1b isoform X1 [K04674; EC 2.7.11.30]
* 119219642: TGF-beta receptor type-2-like isoform X1 [K04388; EC 2.7.11.30]
* 119229310: TGF-beta receptor type-2-like isoform X1 [K04388; EC 2.7.11.30]
* tgfbr2b (119197680): TGF-beta receptor type-2 [K04388; EC 2.7.11.30]
* smad10b (119198112): mothers against decapentaplegic homolog 4-like [K04501]
* 119224476: mothers against decapentaplegic homolog 4-like isoform X1 [K04501]
* smad10a (119218763): mothers against decapentaplegic homolog 4 isoform X1 [K04501]
* smad4a (119226199): mothers against decapentaplegic homolog 4a [K04501]
* 119198624: mothers against decapentaplegic homolog 3 [K23605]
* smad3b (119196208): mothers against decapentaplegic homolog 3b [K23605]
* stk11 (119209121): serine/threonine-protein kinase STK11 [K07298; EC 2.7.11.1]
* prkaa1 (119226447): 5'-AMP-activated protein kinase catalytic subunit alpha-1 [K07198; EC 2.7.11.31]
* prkaa2 (119217013): 5'-AMP-activated protein kinase catalytic subunit alpha-2 isoform X1 [K07198; EC 2.7.11.31]
* prkab1a (119226713): 5'-AMP-activated protein kinase subunit beta-1a isoform X1 [K07199]
* prkab2 (119209826): 5'-AMP-activated protein kinase subunit beta-2 [K07199]
* prkab1b (119225005): 5'-AMP-activated protein kinase subunit beta-1b isoform X1 [K07199]
* 119198785: 5'-AMP-activated protein kinase, regulatory gamma subunit [K07200]
* prkag3a (119219742): 5'-AMP-activated protein kinase subunit gamma-1 isoform X1 [K07200]
* prkag3b (119228510): 5'-AMP-activated protein kinase subunit gamma-3b [K07200]
* 119209338: 5'-AMP-activated protein kinase, regulatory gamma subunit [K07200]
* prkag1 (119229449): 5'-AMP-activated protein kinase subunit gamma-1 isoform X1 [K07200]
* nlk1 (119220941): nemo-like kinase, type 1 [K04468; EC 2.7.11.24]
* nlk2 (119216337): serine/threonine-protein kinase NLK [K04468; EC 2.7.11.24]
* skp2 (119226275): S-phase kinase-associated protein 2 isoform X1 [K03875]
* mdm2 (119211374): E3 ubiquitin-protein ligase Mdm2 [K06643; EC 2.3.2.27]
* setd7 (119210080): histone-lysine N-methyltransferase SETD7 isoform X1 [K11431; EC 2.1.1.364]
* crebbpb (119220189): CREB binding protein b isoform X1 [K04498; EC 2.3.1.48]
* ep300b (119220793): histone acetyltransferase p300 [K04498; EC 2.3.1.48]
* crebbpa (119218111): CREB-binding protein isoform X1 [K04498; EC 2.3.1.48]
* ep300a (119212555): histone acetyltransferase p300 isoform X1 [K04498; EC 2.3.1.48]
* sirt1 (119214011): NAD-dependent protein deacetylase sirtuin-1 [K11411; EC 2.3.1.286]
* usp7 (119219989): ubiquitin carboxyl-terminal hydrolase 7 isoform X1 [K11838; EC 3.4.19.12]
* 119222591: MFS transporter, SP family, solute carrier family 2 (facilitated glucose transporter), member 4 [K07191]
* mapk8a (119213781): mitogen-activated protein kinase 8 isoform X1 [K04440; EC 2.7.11.24]
* mapk9 (119210947): mitogen-activated protein kinase 9 [K04440; EC 2.7.11.24]
* 119212533: mitogen-activated protein kinase 8/9/10 (c-Jun N-terminal kinase) [K04440; EC 2.7.11.24]
* mapk10 (119226214): mitogen-activated protein kinase 10 isoform X1 [K04440; EC 2.7.11.24]
* 119194222: serine/threonine-protein kinase 4-like [K04411]
* 119207003: insulin-like growth factor I [K05459]
* igf1 (119210507): insulin-like growth factor I [K05459]
* igf1rb (119198402): insulin-like growth factor 1b receptor isoform X1 [K05087; EC 2.7.10.1]
* igf1ra (119195567): insulin-like growth factor 1a receptor [K05087; EC 2.7.10.1]
* ins (119215349): insulin [K04526]
* insra (119209490): insulin receptor a [K04527; EC 2.7.10.1]
* insrb (119217181): insulin receptor b [K04527; EC 2.7.10.1]
* si:ch211-284e13.4 (119215070): insulin receptor substrate 1-B [K16172]
* si:ch73-335l21.1 (119222532): insulin receptor substrate 1-B [K16172]
* 119213930: insulin receptor substrate 2 [K07187]
* irs2b (119228584): insulin receptor substrate 2 [K07187]
* irs4b (119222867): insulin receptor substrate 2 [K07187]
* pik3cb (119213100): phosphatidylinositol 4,5-bisphosphate 3-kinase catalytic subunit beta isoform [K00922; EC 2.7.1.153]
* 119209321: phosphatidylinositol-4,5-bisphosphate 3-kinase catalytic subunit alpha/beta/delta [K00922; EC 2.7.1.153]
* 119222704: phosphatidylinositol-4,5-bisphosphate 3-kinase catalytic subunit alpha/beta/delta [K00922; EC 2.7.1.153]
* 119217096: phosphatidylinositol-4,5-bisphosphate 3-kinase catalytic subunit alpha/beta/delta [K00922; EC 2.7.1.153]
* pik3cd (119223188): phosphatidylinositol 4,5-bisphosphate 3-kinase catalytic subunit delta isoform [K00922; EC 2.7.1.153]
* pik3r1 (119226302): phosphatidylinositol 3-kinase regulatory subunit alpha isoform X1 [K02649]
* pik3r2 (119209332): phosphatidylinositol 3-kinase regulatory subunit beta [K02649]
* 119209420: phosphoinositide-3-kinase regulatory subunit alpha/beta/delta [K02649]
* 119216917: phosphoinositide-3-kinase regulatory subunit alpha/beta/delta [K02649]
* pik3r3b (119216976): phosphoinositide-3-kinase, regulatory subunit 3b (gamma) isoform X1 [K02649]
* 119224672: phosphoinositide-3-kinase regulatory subunit alpha/beta/delta [K02649]
* pdpk1b (119213165): 3-phosphoinositide-dependent protein kinase 1 [K06276; EC 2.7.11.1]
* 119213096: inhibitor of nuclear factor kappa-B kinase subunit alpha [K04467; EC 2.7.11.10]
* 119214000: inhibitor of nuclear factor kappa-B kinase subunit alpha [K04467; EC 2.7.11.10]
* ikbkb (119224939): inhibitor of nuclear factor kappa-B kinase subunit beta [K07209; EC 2.7.11.10]
* 119214113: phosphatidylinositol-3,4,5-trisphosphate 3-phosphatase and dual-specificity protein phosphatase PTEN [K01110; EC 3.1.3.16, 3.1.3.48, 3.1.3.67]
* ptenb (119212840): phosphatidylinositol 3,4,5-trisphosphate 3-phosphatase and dual-specificity protein phosphatase PTEN isoform X1 [K01110; EC 3.1.3.16, 3.1.3.48, 3.1.3.67]
* akt3a (119213889): RAC-gamma serine/threonine-protein kinase [K04456; EC 2.7.11.1]
* akt1 (119227745): RAC-alpha serine/threonine-protein kinase isoform X1 [K04456; EC 2.7.11.1]
* akt2 (119211112): RAC-beta serine/threonine-protein kinase [K04456; EC 2.7.11.1]
* akt3b (119217961): LOW QUALITY PROTEIN: RAC-gamma serine/threonine-protein kinase [K04456; EC 2.7.11.1]
* si:ch211-195b13.1 (119219595): STKc_SGK domain-containing protein isoform X2 [K13302; EC 2.7.11.1]
* sgk1 (119195264): serine/threonine-protein kinase Sgk1 isoform X1 [K13302; EC 2.7.11.1]
* sgk2a (119222443): serine/threonine-protein kinase Sgk2 [K13303; EC 2.7.11.1]
* sgk3 (119198674): serine/threonine-protein kinase Sgk3 [K13304; EC 2.7.11.1]
* 119215831: forkhead box protein O1-A-like [K07201]
* foxo1a (119210253): forkhead box protein O1-A [K07201]
* foxo6b (119219610): forkhead box protein O6b [K09408]
* foxo3a (119228109): forkhead box protein O3a [K09408]
* foxo3b (119194549): forkhead box protein O3B [K09408]
* foxo4 (119211188): forkhead box protein O4 [K12358]
* 119197981: forkhead box protein O3-like [K17847]
* grm1b (119227715): metabotropic glutamate receptor 1b isoform X1 [K04603]
* grm1a (119195374): metabotropic glutamate receptor 1 isoform X1 [K04603]
* 119226710: homer protein homolog 1 [K15010]
* 119209114: homer protein homolog 3-like isoform X1 [K15010]
* homer3b (119216507): homer protein homolog 3b isoform X1 [K15010]
* homer1b (119224704): homer protein homolog 1b isoform X1 [K15010]
* homer2 (119226014): homer protein homolog 2 isoform X1 [K15010]
* agap2 (119222444): arf-GAP with GTPase, ANK repeat and PH domain-containing protein 2 isoform X1 [K17848]
* 119229976: arf-GAP with GTPase, ANK repeat and PH domain-containing protein 1-like [K17848]
* csnk1e (119213123): casein kinase I [K08960; EC 2.7.11.1]
* 119219903: casein kinase I [K08960; EC 2.7.11.1]
* 119219687: interleukin-6-like [K05405]
* il10 (119194249): interleukin-10 [K05443]
* stat3 (119220174): signal transducer and activator of transcription 3 isoform X1 [K04692]
* egf (119211628): pro-epidermal growth factor [K04357]
* 119198448: melanoma receptor tyrosine-protein kinase-like [K04361; EC 2.7.10.1]
* egfra (119204022): epidermal growth factor receptor [K04361; EC 2.7.10.1]
* grb2b (119219897): growth factor receptor-bound protein 2b [K04364]
* sos2 (119228081): son of sevenless homolog 2 isoform X1 [K03099]
* 119217531: son of sevenless [K03099]
* 119196409: GTPase HRas [K02833]
* zgc:55558 (119220140): GTPase KRas [K07827]
* kras (119195920): GTPase KRas isoform X1 [K07827]
* braf (119210797): serine/threonine-protein kinase B-raf isoform X1 [K04365; EC 2.7.11.1]
* raf1a (119221983): raf-1 proto-oncogene, serine/threonine kinase a isoform X1 [K04366; EC 2.7.11.1]
* araf (119224747): serine/threonine-protein kinase A-Raf isoform X1 [K08845; EC 2.7.11.1]
* map2k1 (119195764): dual specificity mitogen-activated protein kinase kinase 1 [K04368; EC 2.7.12.2]
* map2k2b (119209642): dual specificity mitogen-activated protein kinase kinase 2b [K04369; EC 2.7.12.2]
* map2k2a (119216703): dual specificity mitogen-activated protein kinase kinase 2a [K04369; EC 2.7.12.2]
* mapk3 (119219913): mitogen-activated protein kinase 3 [K04371; EC 2.7.11.24]
* mapk1 (119224898): mitogen-activated protein kinase 1 [K04371; EC 2.7.11.24]
* mapk14a (119221846): mitogen-activated protein kinase 14A isoform X1 [K04441; EC 2.7.11.24]
* zgc:171775 (119222286): STKc_p38 domain-containing protein [K04441; EC 2.7.11.24]
* mapk13 (119222347): mitogen-activated protein kinase 13 [K04441; EC 2.7.11.24]
* mapk11 (119210172): mitogen-activated protein kinase 11 [K04441; EC 2.7.11.24]
* mapk12b (119210173): mitogen-activated protein kinase 12b isoform X1 [K04441; EC 2.7.11.24]
* mapk14b (119229842): mitogen-activated protein kinase 14B isoform X1 [K04441; EC 2.7.11.24]
* mapk12a (119196584): mitogen-activated protein kinase 12 [K04441; EC 2.7.11.24]
* cdk2 (119194166): cyclin-dependent kinase 2 [K02206; EC 2.7.11.22]
* prmt1 (119220676): protein arginine N-methyltransferase 1 isoform X1 [K11434; EC 2.1.1.319]
* foxg1b (119214233): forkhead box protein G1b [K09385]
* foxg1a (119227405): forkhead box protein G1 [K09385]
* foxg1c (119211229): forkhead box protein G1c [K09385]
* ccnb1 (119227097): G2/mitotic-specific cyclin-B1 isoform X1 [K05868]
* ccnb2 (119199458): G2/mitotic-specific cyclin-B2 isoform X1 [K21770]
* 119193944: G2/mitotic-specific cyclin-B2-like isoform X1 [K21770]
* ccnp (119211129): cyclin N-terminal domain-containing protein 2 isoform X1 [K21770]
* ccnb3 (119222960): G2/mitotic-specific cyclin-B3 [K21771]
* 119196637: G1/S-specific cyclin-D1-like [K04503]
* ccnd1 (119196950): G1/S-specific cyclin-D1 [K04503]
* ccndx (119220523): cyclin Dx [K10151]
* 119210383: G1/S-specific cyclin-D2-like [K10151]
* ccnd2a (119196050): G1/S-specific cyclin-D2a isoform X1 [K10151]
* ccng2 (119226279): cyclin-G2 [K10146]
* 119225195: cyclin-G2-like [K10146]
* cdkn2 (119217634): cyclin-dependent kinase 4 inhibitor B [K04685]
* cdkn2d (119218475): cyclin-dependent kinase 4 inhibitor D [K06623]
* cdkn1d (119210451): cyclin-dependent kinase inhibitor 1D [K06625]
* cdkn1a (119229970): cyclin-dependent kinase inhibitor 1 isoform X1 [K06625]
* cdkn1bb (119196337): cyclin-dependent kinase inhibitor 1Bb [K06624]
* 119211423: cyclin-dependent kinase inhibitor 1B-like [K06624]
* rbl2 (119196387): retinoblastoma-like protein 2 [K16332]
* plk1 (119217929): serine/threonine-protein kinase PLK1 [K06631; EC 2.7.11.21]
* plk2b (119225563): serine/threonine-protein kinase PLK2b [K08861; EC 2.7.11.21]
* plk3 (119209629): serine/threonine-protein kinase PLK3 [K08862; EC 2.7.11.21]
* plk4 (119227173): serine/threonine-protein kinase PLK4 [K08863; EC 2.7.11.21]
* gadd45gb.1 (119226722): growth arrest and DNA-damage-inducible, gamma b, tandem duplicate 1 [K04402]
* 119226767: growth arrest and DNA damage-inducible protein GADD45 gamma-like [K04402]
* gadd45aa (119209885): growth arrest and DNA-damage-inducible, alpha, a [K04402]
* gadd45ab (119216270): growth arrest and DNA-damage-inducible, alpha, b [K04402]
* 119217248: growth arrest and DNA damage-inducible protein GADD45 beta-like [K04402]
* gadd45ga (119225616): growth arrest and DNA-damage-inducible, gamma a [K04402]
* cd40lg (119210096): CD40 ligand [K04389]
* faslg (119217173): tumor necrosis factor ligand superfamily member 6 [K04389]
* bcl2l11 (119214319): bcl-2-like protein 11 isoform X1 [K16341]
* 119198677: tumor necrosis factor ligand superfamily member 10-like [K04721]
* 119227889: tumor necrosis factor ligand superfamily member 10-like isoform X1 [K04721]
* bcl6ab (119208292): BCL6A transcription repressor b isoform X1 [K15618]
* bcl6aa (119216731): BCL6A transcription repressor a isoform X1 [K15618]
* zgc:73226 (119226315): BCL2/adenovirus E1B 19 kDa protein-interacting protein 3 [K15464]
* bnip4 (119214104): BCL2 interacting protein 4 [K15464]
* gabarapa (119221863): gamma-aminobutyric acid receptor-associated protein [K08341]
* gabarapl2 (119196602): gamma-aminobutyric acid receptor-associated protein-like 2 [K08341]
* 119196798: gamma-aminobutyric acid receptor-associated protein-like 2 [K08341]
* zgc:92606 (119197290): gamma-aminobutyric acid receptor-associated protein-like 1 [K08341]
* cat (119196562): catalase [K03781; EC 1.11.1.6]
* sod2 (119194694): superoxide dismutase [Mn], mitochondrial isoform X1 [K04564; EC 1.15.1.1]
* atm (119215964): serine-protein kinase ATM [K04728; EC 2.7.11.1]
* pck2 (119198660): phosphoenolpyruvate carboxykinase [GTP], mitochondrial [K01596; EC 4.1.1.32]
* pck1 (119194038): phosphoenolpyruvate carboxykinase, cytosolic [GTP] [K01596; EC 4.1.1.32]
* 119212915: glucose-6-phosphatase [K01084; EC 3.1.3.9]
* g6pc1a.2 (119212917): glucose-6-phosphatase catalytic subunit 1 [K01084; EC 3.1.3.9]
* g6pc3 (119212944): glucose-6-phosphatase 3 [K01084; EC 3.1.3.9]
* 119227036: interleukin-7 receptor subunit alpha-like [K05072]
* 119209859: Krueppel-like factor 2 [K17845]
* 119217024: Krueppel-like factor 2 [K17845]
* s1pr1 (119217083): sphingosine 1-phosphate receptor 1 [K04288]
* s1pr4 (119216649): sphingosine 1-phosphate receptor 4 [K04293]
* rag1 (119196032): V(D)J recombination-activating protein 1 [K10628; EC 2.3.2.27]
* rag2 (119196233): V(D)J recombination-activating protein 2 [K10988]
* fbxo25 (119194960): F-box only protein 25 isoform X1 [K10305]
* fbxo32 (119197926): F-box only protein 32 [K10305]

Compounds on the reference map, across all species:
ADP; AMP; L-Glutamate; D-Glucose; Phosphatidylinositol-3,4,5-trisphosphate

Related pathways:
* Glycolysis / Gluconeogenesis; Citrate cycle (TCA cycle); Oxidative phosphorylation; MAPK signaling pathway; Cell cycle; Ubiquitin mediated proteolysis; Autophagy - animal; Apoptosis; TGF-beta signaling pathway; Insulin signaling pathway
